A KEGG organism pathway
Organism: Cellulomonas fimi (Prokaryotes > Bacteria > Actinomycetota > Cellulomonas)
Derived from the reference map by orthology, which does not show that the pathway is active here.

Reaction sequence 1 (genes listed for only part of it):
1. GTP => 2,5-Diamino-6-(5-phospho-D-ribosylamino)pyrimidin-4(3H)-one. GTP + 4 H2O <=> Formate + 2,5-Diamino-6-(5-phospho-D-ribosylamino)pyrimidin-4(3H)-one + 2 Orthophosphate (R00425, EC 3.5.4.25). Catalysed by 3,4-dihydroxy 2-butanone 4-phosphate synthase / GTP cyclohydrolase II: Celf_1963.
2. 2,5-Diamino-6-(5-phospho-D-ribosylamino)pyrimidin-4(3H)-one => 5-Amino-6-(5'-phosphoribosylamino)uracil. 2,5-Diamino-6-(5-phospho-D-ribosylamino)pyrimidin-4(3H)-one + H2O <=> 5-Amino-6-(5'-phosphoribosylamino)uracil + Ammonia (R03459, EC 3.5.4.26). Catalysed by diaminohydroxyphosphoribosylaminopyrimidine deaminase / 5-amino-6-(5-phosphoribosylamino)uracil reductase: Celf_1965.
3. 5-Amino-6-(5'-phosphoribosylamino)uracil => 5-Amino-6-(5'-phospho-D-ribitylamino)uracil. 5-Amino-6-(5'-phospho-D-ribitylamino)uracil + NADP+ <=> 5-Amino-6-(5'-phosphoribosylamino)uracil + NADPH + H+ (R03458, EC 1.1.1.193). Catalysed by diaminohydroxyphosphoribosylaminopyrimidine deaminase / 5-amino-6-(5-phosphoribosylamino)uracil reductase: Celf_1965.
4. 5-Amino-6-(5'-phospho-D-ribitylamino)uracil => 5-Amino-6-(1-D-ribitylamino)uracil. Reaction R07280. No gene is listed for this step.
5. New starting compound: D-Ribulose 5-phosphate => L-3,4-Dihydroxybutan-2-one 4-phosphate. D-Ribulose 5-phosphate <=> L-3,4-Dihydroxybutan-2-one 4-phosphate + Formate (R07281, EC 4.1.99.12). Catalysed by 3,4-dihydroxy 2-butanone 4-phosphate synthase / GTP cyclohydrolase II: Celf_1963.
6. 5-Amino-6-(1-D-ribitylamino)uracil + L-3,4-Dihydroxybutan-2-one 4-phosphate => 6,7-Dimethyl-8-(D-ribityl)lumazine. 5-Amino-6-(1-D-ribitylamino)uracil + L-3,4-Dihydroxybutan-2-one 4-phosphate <=> 6,7-Dimethyl-8-(D-ribityl)lumazine + 2 H2O + Orthophosphate (R04457, EC 2.5.1.78). Catalysed by 6,7-dimethyl-8-ribityllumazine synthase: Celf_1962.
7. 6,7-Dimethyl-8-(D-ribityl)lumazine => Riboflavin. 2 6,7-Dimethyl-8-(D-ribityl)lumazine <=> Riboflavin + 5-Amino-6-(1-D-ribitylamino)uracil (R00066, EC 2.5.1.9). Catalysed by riboflavin synthase: Celf_1964.
8. Riboflavin => FMN. ATP + Riboflavin <=> ADP + FMN (R00549, EC 2.7.1.26). Catalysed by riboflavin kinase / FMN adenylyltransferase: Celf_1538.
9. FMN => FAD. ATP + FMN <=> Diphosphate + FAD (R00161, EC 2.7.7.2). Catalysed by riboflavin kinase / FMN adenylyltransferase: Celf_1538.

Further reactions:
FMN => Reduced FMN. Reduced FMN + NADP+ <=> FMN + NADPH + H+ (R05706, EC 1.5.1.38). Catalysed by FMN reductase: Celf_0819, Celf_3462.
Prenol => Dimethylallyl phosphate. Prenol + ATP <=> Dimethylallyl phosphate + ADP (R12897, EC 2.7.1.-). Catalysed by hydroxyethylthiazole kinase: Celf_1655.

Name of this pathway: Riboflavin metabolism - Cellulomonas fimi
KEGG pathway cfi00740
Class: Metabolism > Metabolism of cofactors and vitamins
